Organism: Pseudomonas baltica. Proteins placed by automatic annotation (unreviewed entries).

Member: anhydro-N-acetylmuramic acid kinase (EC 2.7.1.170). Genes: anmK (H7993_18900, A0A7X1G8L4)
  1,6-anhydro-N-acetyl-beta-muramate + ATP + H2O = N-acetyl-D-muramate 6-phosphate + ADP + H(+) [RHEA:24952]
Member: UDP-N-acetylmuramate L-alanyl-gamma-D-glutamyl-meso-2,6-diaminoheptanedioate ligase (EC 6.3.2.45). Genes: mpl (H7993_17335, A0A7X1G9N8)
  UDP-N-acetyl-alpha-D-muramate + L-alanyl-gamma-D-glutamyl-meso-2,6-diaminopimelate + ATP = UDP-N-acetyl-alpha-D-muramoyl-L-alanyl-gamma-D-glutamyl-meso-2,6-diaminopimelate + ADP + phosphate + H(+) [RHEA:29563]
Other members. Genes: nagZ (H7993_05355, A0A7X1G430)

Pathway: peptidoglycan recycling (cell wall biogenesis) in Pseudomonas baltica.
